Erythritol degradation in Terrihabitans soli

Class: Carbohydrate metabolism. Proteins placed by automatic annotation (unreviewed entries).

Member: L-erythrulose-1-phosphate isomerase (EC 5.3.1.33). Genes: tpiA (IZ6_17830, A0A6S6QWY2)
  L-erythrulose 1-phosphate = D-erythrulose 4-phosphate [RHEA:49588]
